Pathway: Vancomycin resistance - Barrientosiimonas endolithica
KEGG pathway bei01502
Organism: Barrientosiimonas endolithica (Prokaryotes > Bacteria > Actinomycetota > Barrientosiimonas)
Derived from the reference map by orthology, which does not show that the pathway is active here.
Class: Human Diseases > Drug resistance: antimicrobial

Vancomycin (VCM) is a glycopeptide antibiotic agent that inhibits the synthesis of peptidolgycan in the production of bacterial cell walls. It is active in most Gram-positive bacteria and acts by binding to the D-Ala-D-Ala C-terminus of pentapeptide, thus blocking the addition of subunits to the peptidoglycan backbone. The resistance to VCM was first described among enterococci in the late 1980s in Europe. Subsequently, vancomycin-resistant enteococci (VRE) have been observed in many countries. The genes encoding resistance are carried on plasmids that can tranfer themselves from cell to cell and on tranponsons that can jump from plamids to the chromosome. Up to now, at least six resistance operon types are characterized, namely VanA, VanB, VanC, VanD, VanE and VanG. The VanA and VanB operons are detected on plasmids or in the chromosome, whereas the rest are found in the chromosome. In addition, Streptomyces, which is non-pathogenic, non-glycopeptide-producing actinomycete, also shows high-level resistance to VCM. In Streptomyces, novel genes (vanK and vanJ) are characterized with no counterparts found in the resistance clusters of pathogenic bacteria. The expression of vancomycin resistance pathway is induced by the VanS-VanR two component system, and D-Ala-D-Lac or D-Ala-D-Ser dipsipeptides are formed in place of D-Ala-D-Ala dipeptide. Thus, VCM cannot bind to pentadepsipeptide[D-Lac] or pentadepsipeptide[D-Ser]. The D-Ala-D-Lac variation shows high levels of resistance to VCM, especially in VanA type, wheras the D-Ala-D-Ser variation shows low levels of resistance. The modified pepidoglycan can interact with cross-linking enzymes (PBPs), thus cell wall is successfully formed.

[Genes]
ddl (GCM100_23690): D-alanine--D-alanine ligase [K01921; EC 6.3.2.4]
alr (GCM100_28250): alanine racemase [K01775; EC 5.1.1.1]
GCM100_12640: hypothetical protein [K01929; EC 6.3.2.10]
mraY (GCM100_12660): phospho-N-acetylmuramoyl-pentapeptide-transferase [K01000; EC 2.7.8.13]
murG (GCM100_12690): UDP-N-acetylglucosamine--N-acetylmuramyl-(pentapeptide) pyrophosphoryl-undecaprenol N-acetylglucosamine transferase [K02563; EC 2.4.1.227]
GCM100_03730: hypothetical protein [K07260; EC 3.4.17.14]
